Protein glycosylation in Oceanites oceanicus

Class: Protein modification. Proteins placed by automatic annotation (unreviewed entries).

Member: alpha-1,3-mannosyl-glycoprotein 2-beta-N-acetylglucosaminyltransferase (EC 2.4.1.101). Genes: Mgat1 (OCEOCE_R15096, A0A7K8UNF0)
  N(4)-(alpha-D-Man-(1->3)-[alpha-D-Man-(1->3)-[alpha-D-Man-(1->6)]-alpha-D-Man-(1->6)]-beta-D-Man-(1->4)-beta-D-GlcNAc-(1->4)-beta-D-GlcNAc)-L-asparaginyl-[protein] (N-glucan mannose isomer 5A1,2) + UDP-N-acetyl-alpha-D-glucosamine = N(4)-{beta-D-GlcNAc-(1->2)-alpha-D-Man-(1->3)-[alpha-D-Man-(1->3)-[alpha-D-Man-(1->6)]-alpha-D-Man-(1->6)]-beta-D-Man-(1->4)-beta-D-GlcNAc-(1->4)-beta-D-GlcNAc}-L-asparaginyl-[protein] + UDP + H(+) [RHEA:11456]
Member: D-ribitol-5-phosphate cytidylyltransferase (EC 2.7.7.40). Genes: Ispd (OCEOCE_R14337, A0A7K8TQK1)
  D-ribitol 5-phosphate + CTP + H(+) = CDP-L-ribitol + diphosphate [RHEA:12456]
  D-ribose 5-phosphate + CTP + H(+) = CDP-D-ribose + diphosphate [RHEA:53872]
  D-ribulose 5-phosphate + CTP + H(+) = CDP-D-ribulose + diphosphate [RHEA:53612]
Member: UDP-N-acetylglucosamine--dolichyl-phosphate N-acetylglucosaminephosphotransferase (EC 2.7.8.15). Genes: Dpagt1 (OCEOCE_R13683, A0A7K8UDE1)
  a di-trans,poly-cis-dolichyl phosphate + UDP-N-acetyl-alpha-D-glucosamine = an N-acetyl-alpha-D-glucosaminyl-diphospho-di-trans,poly-cis-dolichol + UMP [RHEA:13289]
Member: dolichyldiphosphatase (EC 3.6.1.43). Genes: Dolpp1 (OCEOCE_R00522, A0A7K8UEF4)
  a di-trans,poly-cis-dolichyl diphosphate + H2O = a di-trans,poly-cis-dolichyl phosphate + phosphate + H(+) [RHEA:14385]
Member: xylosylprotein 4-beta-galactosyltransferase (EC 2.4.1.133). Genes: B4galt7 (OCEOCE_R12162, A0A7K8TQ80)
  3-O-(beta-D-xylosyl)-L-seryl-[protein] + UDP-alpha-D-galactose = 3-O-(beta-D-galactosyl-(1->4)-beta-D-xylosyl)-L-seryl-[protein] + UDP + H(+) [RHEA:15297]
Member: N-acetylgalactosaminide beta-1,3-galactosyltransferase (EC 2.4.1.122). Genes: C1galt1 (OCEOCE_R02559, A0A7K8TTU9)
  an N-acetyl-alpha-D-galactosaminyl derivative + UDP-alpha-D-galactose = a beta-D-galactosyl-(1->3)-N-acetyl-alpha-D-galactosaminyl derivative + UDP + H(+) [RHEA:15621]
Member: alpha-1,6-mannosyl-glycoprotein 6-beta-N-acetylglucosaminyltransferase (EC 2.4.1.155). Genes: Mgat5_1 (OCEOCE_R14006, A0A7K8TNR8), Mgat5b (OCEOCE_R07010, A0A7K8UF47)
  N(4)-{beta-D-GlcNAc-(1->2)-[beta-D-GlcNAc-(1->4)]-alpha-D-Man-(1->3)-[beta-D-GlcNAc-(1->2)-alpha-D-Man-(1->6)]-beta-D-Man-(1->4)-beta-D-GlcNAc-(1->4)-beta-D-GlcNAc}-L-asparaginyl-[protein] + UDP-N-acetyl-alpha-D-glucosamine = N(4)-{beta-D-GlcNAc-(1->2)-[beta-D-GlcNAc-(1->4)]-alpha-D-Man-(1->3)-[beta-D-GlcNAc-(1->2)-[beta-D-GlcNAc-(1->6)]-alpha-D-Man-(1->6)]-beta-D-Man-(1->4)-beta-D-GlcNAc-(1->4)-beta-D-GlcNAc}-L-asparaginyl-[protein] + UDP + H(+) [RHEA:16921]
Member: N-acetyllactosamine synthase (EC 2.4.1.90). Genes: B4galt2 (OCEOCE_R09490, A0A7K8TX88), B4galt1 (OCEOCE_R10175, A0A7K8UF99), B4galt4 (OCEOCE_R10353, A0A7K8UJ34)
  N-acetyl-D-glucosamine + UDP-alpha-D-galactose = beta-D-galactosyl-(1->4)-N-acetyl-D-glucosamine + UDP + H(+) [RHEA:17745]
Member: dolichyl-phosphate beta-D-mannosyltransferase (EC 2.4.1.83). Genes: Dpm1 (OCEOCE_R09454, A0A7K8TY12)
  a di-trans,poly-cis-dolichyl phosphate + GDP-alpha-D-mannose = a di-trans,poly-cis-dolichyl beta-D-mannosyl phosphate + GDP [RHEA:21184]
Member: dolichyl-diphosphooligosaccharide--protein glycotransferase (EC 2.4.99.18). Genes: Stt3b (OCEOCE_R04904, A0A7K8TMK4), Stt3a (OCEOCE_R08174, A0A7K8UJ46)
  a di-trans,poly-cis-dolichyl diphosphooligosaccharide + L-asparaginyl-[protein] = N(4)-(oligosaccharide-(1->4)-N-acetyl-beta-D-glucosaminyl-(1->4)-N-acetyl-beta-D-glucosaminyl)-L-asparaginyl-[protein] + a di-trans,poly-cis-dolichyl diphosphate + H(+) [RHEA:22980]
Member: galactosylgalactosylxylosylprotein 3-beta-glucuronosyltransferase (EC 2.4.1.135). Genes: B3gat1_0 (OCEOCE_R13702, A0A7K8TNM0), B3gat1_1 (OCEOCE_R14382, A0A7K8UIZ9), B3gat2 (OCEOCE_R05549, A0A7K8UMM5)
  3-O-(beta-D-galactosyl-(1->3)-beta-D-galactosyl-(1->4)-beta-D-xylosyl)-L-seryl-[protein] + UDP-alpha-D-glucuronate = 3-O-(beta-D-GlcA-(1->3)-beta-D-Gal-(1->3)-beta-D-Gal-(1->4)-beta-D-Xyl)-L-seryl-[protein] + UDP + H(+) [RHEA:24168]
Member: GDP-Man:Man2GlcNAc2-PP-dolichol alpha-1,6-mannosyltransferase (EC 2.4.1.257); GDP-Man:Man1GlcNAc2-PP-dolichol alpha-1,3-mannosyltransferase (EC 2.4.1.132). Genes: Alg2 (OCEOCE_R15486, A0A7K8U1M5)
  an alpha-D-Man-(1->3)-beta-D-Man-(1->4)-beta-D-GlcNAc-(1->4)-alpha-D-GlcNAc-diphospho-di-trans,poly-cis-dolichol + GDP-alpha-D-mannose = an alpha-D-Man-(1->3)-[alpha-D-Man-(1->6)]-beta-D-Man-(1->4)-beta-D-GlcNAc-(1->4)-alpha-D-GlcNAc-diphospho-di-trans,poly-cis-dolichol + GDP + H(+) [RHEA:29519]
  a beta-D-Man-(1->4)-beta-D-GlcNAc-(1->4)-alpha-D-GlcNAc-diphospho-di-trans,poly-cis-dolichol + GDP-alpha-D-mannose = an alpha-D-Man-(1->3)-beta-D-Man-(1->4)-beta-D-GlcNAc-(1->4)-alpha-D-GlcNAc-diphospho-di-trans,poly-cis-dolichol + GDP + H(+) [RHEA:29515]
Member: GDP-Man:Man3GlcNAc2-PP-dolichol alpha-1,2-mannosyltransferase (EC 2.4.1.131). Genes: Alg11 (OCEOCE_R11229, A0A7K8U505)
  an alpha-D-Man-(1->3)-[alpha-D-Man-(1->6)]-beta-D-Man-(1->4)-beta-D-GlcNAc-(1->4)-alpha-D-GlcNAc-diphospho-di-trans,poly-cis-dolichol + 2 GDP-alpha-D-mannose = an alpha-D-Man-(1->2)-alpha-D-Man-(1->2)-alpha-D-Man-(1->3)-[alpha-D-Man-(1->6)]-beta-D-Man-(1->4)-beta-D-GlcNAc-(1->4)-alpha-D-GlcNAc-diphospho-di-trans,poly-cis-dolichol + 2 GDP + 2 H(+) [RHEA:29523]
Member: dolichyl-P-Man:Man5GlcNAc2-PP-dolichol alpha-1,3-mannosyltransferase (EC 2.4.1.258). Genes: Alg3 (OCEOCE_R01018, A0A7K8UL04)
  an alpha-D-Man-(1->2)-alpha-D-Man-(1->2)-alpha-D-Man-(1->3)-[alpha-D-Man-(1->6)]-beta-D-Man-(1->4)-beta-D-GlcNAc-(1->4)-alpha-D-GlcNAc-diphospho-di-trans,poly-cis-dolichol + a di-trans,poly-cis-dolichyl beta-D-mannosyl phosphate = an alpha-D-Man-(1->2)-alpha-D-Man-(1->2)-alpha-D-Man-(1->3)-[alpha-D-Man-(1->3)-alpha-D-Man-(1->6)]-beta-D-Man-(1->4)-beta-D-GlcNAc-(1->4)-alpha-D-GlcNAc-diphospho-di-trans,poly-cis-dolichol + a di-trans,poly-cis-dolichyl phosphate + H(+) [RHEA:29527]
Member: dolichyl-P-Man:Man7GlcNAc2-PP-dolichol alpha-1,6-mannosyltransferase (EC 2.4.1.260). Genes: Alg12 (OCEOCE_R08529, A0A7K8UHT3)
  an alpha-D-Man-(1->2)-alpha-D-Man-(1->2)-alpha-D-Man-(1->3)-[alpha-D-Man-(1->2)-alpha-D-Man-(1->3)-alpha-D-Man-(1->6)]-beta-D-Man-(1->4)-beta-D-GlcNAc-(1->4)-alpha-D-GlcNAc-diphospho-di-trans,poly-cis-dolichol + a di-trans,poly-cis-dolichyl beta-D-mannosyl phosphate = an alpha-D-Man-(1->2)-alpha-D-Man-(1->2)-alpha-D-Man-(1->3)-[alpha-D-Man-(1->2)-alpha-D-Man-(1->3)-[alpha-D-Man-(1->6)]-alpha-D-Man-(1->6)]-beta-D-Man-(1->4)-beta-D-GlcNAc-(1->4)-alpha-D-GlcNAc-diphospho-di-trans,poly-cis-dolichol + a di-trans,poly-cis-dolichyl phosphate + H(+) [RHEA:29535]
Member: glucosylceramide beta-1,4-galactosyltransferase (EC 2.4.1.274). Genes: B4galt5 (OCEOCE_R03598, A0A7K8TR73)
  a beta-D-glucosyl-(1<->1')-N-acylsphing-4-enine + UDP-alpha-D-galactose = a beta-D-Gal-(1->4)-beta-D-Glc-(1<->1)-Cer(d18:1(4E)) + UDP + H(+) [RHEA:31495]
Member: protein O-mannose beta-1,4-N-acetylglucosaminyltransferase (EC 2.4.1.312). Genes: Pomgnt2 (OCEOCE_R01386, A0A7K8UEN7)
  3-O-(alpha-D-mannosyl)-L-threonyl-[protein] + UDP-N-acetyl-alpha-D-glucosamine = 3-O-(N-acetyl-beta-D-glucosaminyl-(1->4)-alpha-D-mannosyl)-L-threonyl-[protein] + UDP + H(+) [RHEA:37663]
Member: polypeptide N-acetylgalactosaminyltransferase (EC 2.4.1.41). Genes: Galnt10 (OCEOCE_R09113, A0A7K8TNZ3), Galnt11 (OCEOCE_R00961, A0A7K8TP25), Galnt3 (OCEOCE_R03068, A0A7K8TRB3), Galnt16 (OCEOCE_R12819, A0A7K8TWA3), Galnt14 (OCEOCE_R00664, A0A7K8U3B3), Galntl6 (OCEOCE_R11632, A0A7K8U6D5), Galnt7 (OCEOCE_R11633, A0A7K8U7N1)
  L-threonyl-[protein] + UDP-N-acetyl-alpha-D-galactosamine = a 3-O-[N-acetyl-alpha-D-galactosaminyl]-L-threonyl-[protein] + UDP + H(+) [RHEA:52424]
  L-seryl-[protein] + UDP-N-acetyl-alpha-D-galactosamine = a 3-O-[N-acetyl-alpha-D-galactosaminyl]-L-seryl-[protein] + UDP + H(+) [RHEA:23956]
Member: ditrans,polycis-polyprenyl diphosphate synthase [(2E,6E)-farnesyl diphosphate specific] (EC 2.5.1.87). Genes: Nus1 (OCEOCE_R03906, A0A7K8TYT5)
  n isopentenyl diphosphate + (2E,6E)-farnesyl diphosphate = a di-trans,poly-cis-polyprenyl diphosphate + n diphosphate [RHEA:53008]
Member: dolichyl-phosphate-mannose--protein mannosyltransferase (EC 2.4.1.109). Genes: Pomt1 (OCEOCE_R07997, A0A7K8TWN6)
  a di-trans,poly-cis-dolichyl beta-D-mannosyl phosphate + L-threonyl-[protein] = 3-O-(alpha-D-mannosyl)-L-threonyl-[protein] + a di-trans,poly-cis-dolichyl phosphate + H(+) [RHEA:53396]
  a di-trans,poly-cis-dolichyl beta-D-mannosyl phosphate + L-seryl-[protein] = 3-O-(alpha-D-mannosyl)-L-seryl-[protein] + a di-trans,poly-cis-dolichyl phosphate + H(+) [RHEA:17377]
Member. Genes: Pomgnt1 (OCEOCE_R13861, A0A7K8TYL6)
  3-O-(alpha-D-mannosyl)-L-threonyl-[protein] + UDP-N-acetyl-alpha-D-glucosamine = 3-O-(N-acetyl-beta-D-glucosaminyl-(1->2)-alpha-D-mannosyl)-L-threonyl-[protein] + UDP + H(+) [RHEA:54128]
Member. Genes: Fut7 (OCEOCE_R08070, A0A7K8U4C1)
  an N-acetyl-alpha-neuraminyl-(2->3)-beta-D-galactosyl-(1->4)-N-acetyl-beta-D-glucosaminyl derivative + GDP-beta-L-fucose = an alpha-Neu5Ac-(2->3)-beta-D-Gal-(1->4)-[alpha-L-Fuc-(1->3)]-beta-D-GlcNAc derivative + GDP + H(+) [RHEA:56076]
Member: 4-galactosyl-N-acetylglucosaminide 3-alpha-L-fucosyltransferase (EC 2.4.1.152). Genes: Fut9 (OCEOCE_R15254, A0A7K8UAC3)
  an N-acetyl-alpha-neuraminyl-(2->3)-beta-D-galactosyl-(1->4)-N-acetyl-beta-D-glucosaminyl derivative + GDP-beta-L-fucose = an alpha-Neu5Ac-(2->3)-beta-D-Gal-(1->4)-[alpha-L-Fuc-(1->3)]-beta-D-GlcNAc derivative + GDP + H(+) [RHEA:56076]
  a beta-D-galactosyl-(1->4)-N-acetyl-beta-D-glucosaminyl derivative + GDP-beta-L-fucose = a beta-D-galactosyl-(1->4)-[alpha-L-fucosyl-(1->3)]-N-acetyl-beta-D-glucosaminyl derivative + GDP + H(+) [RHEA:14257]
  a neolactoside nLc4Cer + GDP-beta-L-fucose = a neolactoside III(3)-alpha-Fuc-nLc4Cer + GDP + H(+) [RHEA:48376]
  an alpha-Neu5Ac-(2->3)-beta-D-Gal-(1->4)-beta-D-GlcNAc-(1->3)-beta-D-Gal-(1->4)-beta-D-GlcNAc derivative + GDP-beta-L-fucose = an alpha-Neu5Ac-(2->3)-beta-D-Gal-(1->4)-beta-D-GlcNAc-(1->3)-beta-D-Gal-(1->4)-[alpha-L-Fuc-(1->3)]-beta-D-GlcNAc derivative + GDP + H(+) [RHEA:68044]
  alpha-D-galactosyl-(1->3)-beta-D-galactosyl-(1->4)-N-acetyl-beta-D-glucosaminyl-(1->3)-beta-D-galactosyl-(1->4)-beta-D-glucosyl-(1<->1')-ceramide + GDP-beta-L-fucose = a neolactoside IV(3)-alpha-Gal,III(3)-alpha-Fuc-nLc4Cer + GDP + H(+) [RHEA:48380]
  alpha-N-glycoloylneuraminosyl-(2->3)-beta-D-galactosyl-(1->4)-N-acetyl-beta-D-glucosaminyl-(1->3)-beta-D-galactosyl-(1->4)-N-acetyl-beta-D-glucosaminyl-(1->3)-beta-D-galactosyl-(1->4)-beta-D-glucosyl-(1<->1')-ceramide + GDP-beta-L-fucose = alpha-N-glycoloylneuraminosyl-(2->3)-beta-D-galactosyl-(1->4)-N-acetyl-beta-D-glucosaminyl-(1->3)-beta-D-galactosyl-(1->4)-[alpha-L-fucosyl-(1->3)]-N-acetyl-beta-D-glucosaminyl-(1->3)-beta-D-galactosyl-(1->4)-beta-D-glucosyl-(1<->1')-ceramide + GDP + H(+) [RHEA:48388]
  an alpha-L-Fuc-(1->2)-beta-D-Gal-(1->4)-beta-D-GlcNAc derivative + GDP-beta-L-fucose = an alpha-L-Fuc-(1->2)-beta-D-Gal-(1->4)-[alpha-L-Fuc-(1->3)]-beta-D-GlcNAc derivative + GDP + H(+) [RHEA:77191]
  beta-D-Gal-(1->4)-beta-D-GlcNAc-(1->3)-beta-D-Gal-(1->4)-D-Glc + GDP-beta-L-fucose = beta-D-Gal-(1->4)-[alpha-L-Fuc-(1->3)]-beta-D-GlcNAc-(1->3)-beta-D-Gal-(1->4)-D-Glc + GDP + H(+) [RHEA:77187]
Member: 4-galactosyl-N-acetylglucosaminide 3-alpha-L-fucosyltransferase (EC 2.4.1.152); 3-galactosyl-N-acetylglucosaminide 4-alpha-L-fucosyltransferase (EC 2.4.1.65). Genes: Fut6 (OCEOCE_R09894, A0A7K8UCC3)
  an N-acetyl-alpha-neuraminyl-(2->3)-beta-D-galactosyl-(1->4)-N-acetyl-beta-D-glucosaminyl derivative + GDP-beta-L-fucose = an alpha-Neu5Ac-(2->3)-beta-D-Gal-(1->4)-[alpha-L-Fuc-(1->3)]-beta-D-GlcNAc derivative + GDP + H(+) [RHEA:56076]
  a beta-D-galactosyl-(1->4)-N-acetyl-beta-D-glucosaminyl derivative + GDP-beta-L-fucose = a beta-D-galactosyl-(1->4)-[alpha-L-fucosyl-(1->3)]-N-acetyl-beta-D-glucosaminyl derivative + GDP + H(+) [RHEA:14257]
  an alpha-Neu5Ac-(2->3)-beta-D-Gal-(1->4)-beta-D-GlcNAc-(1->3)-beta-D-Gal-(1->4)-[alpha-L-Fuc-(1->3)]-beta-D-GlcNAc derivative + GDP-beta-L-fucose = an alpha-Neu5Ac-(2->3)-beta-D-Gal-(1->4)-[alpha-L-Fuc-(1->3)]-beta-D-GlcNAc-(1->3)-beta-D-Gal-(1->4)-[alpha-L-Fuc-(1->3)]-beta-D-GlcNAc derivative + GDP + H(+) [RHEA:52864]
  beta-D-galactosyl-(1->4)-N-acetyl-D-glucosamine + GDP-beta-L-fucose = beta-D-galactosyl-(1->4)-[alpha-L-fucosyl-(1->3)]-N-acetyl-D-glucosamine + GDP + H(+) [RHEA:62824]
  a beta-D-galactosyl-(1->3)-N-acetyl-beta-D-glucosaminyl derivative + GDP-beta-L-fucose = a beta-D-galactosyl-(1->3)-[alpha-L-fucosyl-(1->4)]-N-acetyl-beta-D-glucosaminyl derivative + GDP + H(+) [RHEA:23628]
  an alpha-Neu5Ac-(2->3)-beta-D-Gal-(1->3)-D-GlcNAc derivative + GDP-beta-L-fucose = an alpha-Neu5Ac-(2->3)-beta-D-Gal-(1->3)-[alpha-L-Fuc-(1->4)]-beta-D-GlcNAc derivative + GDP + H(+) [RHEA:62904]
Member. Genes: Uggt1 (OCEOCE_R10023, A0A7K8TVU1)
  N(4)-(alpha-D-Man-(1->2)-alpha-D-Man-(1->2)-alpha-D-Man-(1->3)-[alpha-D-Man-(1->2)-alpha-D-Man-(1->3)-[alpha-D-Man-(1->2)-alpha-D-Man-(1->6)]-alpha-D-Man-(1->6)]-beta-D-Man-(1->4)-beta-D-GlcNAc-(1->4)-beta-D-GlcNAc)-L-asparaginyl-[protein] (N-glucan mannose isomer 9A1,2,3B1,2,3) + UDP-alpha-D-glucose = N(4)-(alpha-D-Glc-(1->3)-alpha-D-Man-(1->2)-alpha-D-Man-(1->2)-alpha-D-Man-(1->3)-[alpha-D-Man-(1->2)-alpha-D-Man-(1->3)-[alpha-D-Man-(1->2)-alpha-D-Man-(1->6)]-alpha-D-Man-(1->6)]-beta-D-Man-(1->4)-beta-D-GlcNAc-(1->4)-beta-D-GlcNAc)-L-asparaginyl-[protein] + UDP + H(+) [RHEA:61304]
Member: peptide-O-fucosyltransferase (EC 2.4.1.221). Genes: Fut10 (OCEOCE_R02711, A0A7K8U930)
  L-seryl-[protein] + GDP-beta-L-fucose = 3-O-(alpha-L-fucosyl)-L-seryl-[protein] + GDP + H(+) [RHEA:63644]
  L-threonyl-[protein] + GDP-beta-L-fucose = 3-O-(alpha-L-fucosyl)-L-threonyl-[protein] + GDP + H(+) [RHEA:70491]
Member: peptide-O-fucosyltransferase (EC 2.4.1.221). Genes: Fut11 (OCEOCE_R12165, A0A7K8TLN1)
  L-threonyl-[protein] + GDP-beta-L-fucose = 3-O-(alpha-L-fucosyl)-L-threonyl-[protein] + GDP + H(+) [RHEA:70491]
  L-seryl-[protein] + GDP-beta-L-fucose = 3-O-(alpha-L-fucosyl)-L-seryl-[protein] + GDP + H(+) [RHEA:63644]
Member: polyprenal reductase (EC 1.3.1.94); 3-oxo-5alpha-steroid 4-dehydrogenase (NADP(+)) (EC 1.3.1.22). Genes: Srd5a3 (OCEOCE_R12807, A0A7K8U110)
  a di-trans,poly-cis-dolichal + NADP(+) = a di-trans,poly-cis-polyprenal + NADPH + H(+) [RHEA:80727]
  androst-4-ene-3,17-dione + NADPH + H(+) = 5alpha-androstan-3,17-dione + NADP(+) [RHEA:50816]
  17beta-hydroxy-5alpha-androstan-3-one + NADP(+) = testosterone + NADPH + H(+) [RHEA:50820]
  a 3-oxo-5alpha-steroid + NADP(+) = a 3-oxo-Delta(4)-steroid + NADPH + H(+) [RHEA:54384]
Other members. Genes: Galnt17 (OCEOCE_R11827, A0A7K8TLP7), Dpm2 (OCEOCE_R01652, A0A7K8TLZ8), Tmtc2 (OCEOCE_R08811, A0A7K8TP36), Magt1 (OCEOCE_R05384, A0A7K8TQN2), Ext1 (OCEOCE_R05654, A0A7K8TS04), Galnt9 (OCEOCE_R02762, A0A7K8TS38), Galnt1 (OCEOCE_R03560, A0A7K8TSV5), Tmtc1 (OCEOCE_R00017, A0A7K8TT66), Alg8 (OCEOCE_R01975, A0A7K8TV29), Rpn2 (OCEOCE_R10734, A0A7K8TV42), Rpn1 (OCEOCE_R10549, A0A7K8TZU9), Pomt2 (OCEOCE_R00418, A0A7K8TZX2), Tmtc4 (OCEOCE_R02554, A0A7K8U0D0), Alg9 (OCEOCE_R00501, A0A7K8U610), Ostc (OCEOCE_R02613, A0A7K8U7Z5), Galnt4 (OCEOCE_R14978, A0A7K8UET1), Galnt2 (OCEOCE_R04491, A0A7K8UGP0), Ddost_0 (OCEOCE_R13827, A0A7K8UH31), Ddost_1 (OCEOCE_R15515, A0A7K8UI33), Tusc3 (OCEOCE_R05763, A0A7K8UJ33), Ogt (OCEOCE_R00564, A0A7K8UJ75), B4galt3_0 (OCEOCE_R14381, A0A7K8UKJ3), Galnt6 (OCEOCE_R11350, A0A7K8UN23), Dad1 (OCEOCE_R14886, A0A7K8UND7), Dpm3 (OCEOCE_R15191, A0A7K8UP06)
